Chorismate biosynthesis in Paracoccus limosus

Class: Metabolic intermediate biosynthesis. Proteins placed by automatic annotation (unreviewed entries).

Sub-pathway: chorismate from D-erythrose 4-phosphate and phosphoenolpyruvate
Step 2 of 7: 3-dehydroquinate synthase (EC 4.2.3.4). Genes: aroB (GL279_10930, A0A844H2L9)
  7-phospho-2-dehydro-3-deoxy-D-arabino-heptonate = 3-dehydroquinate + phosphate [RHEA:21968]
Step 3 of 7: 3-dehydroquinate dehydratase (EC 4.2.1.10). Genes: aroQ (GL279_12825, A0A844H3R0), aroQ (GL279_18245, A0A844HAD8)
  3-dehydroquinate = 3-dehydroshikimate + H2O [RHEA:21096]
Step 4 of 7: shikimate dehydrogenase (NADP(+)) (EC 1.1.1.25). Genes: aroE (GL279_01715, A0A844H1H7)
  shikimate + NADP(+) = 3-dehydroshikimate + NADPH + H(+) [RHEA:17737]
Step 5 of 7: shikimate kinase (EC 2.7.1.71). Genes: aroK (GL279_10935, A0A844H938)
  shikimate + ATP = 3-phosphoshikimate + ADP + H(+) [RHEA:13121]
Step 6 of 7: 3-phosphoshikimate 1-carboxyvinyltransferase (EC 2.5.1.19). Genes: aroA (GL279_08375, A0A844H4X4)
  3-phosphoshikimate + phosphoenolpyruvate = 5-O-(1-carboxyvinyl)-3-phosphoshikimate + phosphate [RHEA:21256]
Step 7 of 7: chorismate synthase (EC 4.2.3.5). Genes: aroC (GL279_03495, A0A844H0V6)
  5-O-(1-carboxyvinyl)-3-phosphoshikimate = chorismate + phosphate [RHEA:21020]
